EMBL GEMs Cohnella thermotolerans DSM 17683: Glycerolipid metabolism
Organism: Cohnella thermotolerans DSM 17683
3 reactions and 3 genes.
The model file names no subsystems; reactions are grouped by the subsystem or pathway that their identifiers have in BiGG, VMH, KEGG or MetaCyc, so a group may be only a fragment of its pathway.

reaction | equation | compartment | EC | gene rule | PMID
ALCD19y: Alcohol dehydrogenase  glycerol  NADP | D-Glyceraldehyde + H+ + NADPH -> Glycerol + NADP+ | cytosol | 1.1.1.72 | WP_027094578.1 | -
DHAK: Dihydroxyacetone kinase | ATP + Dihydroxyacetone -> ADP + Dihydroxyacetone phosphate + H+ | cytosol | 2.7.1.29 | WP_027094718.1 | -
GLYALDDr: D-Glyceraldehyde dehydrogenase | D-Glyceraldehyde + H2O + NAD+ -> (R)-Glycerate + 2 H+ + NADH | cytosol | 1.2.1.3 | WP_051318242.1 | -